One subsystem of AGORA2 Gordonia rubripertincta NBRC 101908, a genome-scale metabolic model of Gordonia rubripertincta NBRC 101908, version 2.01: 30 reactions and 60 genes.
Reactions are grouped by the subsystem they have in other AGORA2 strains.

- Ethanol + NAD+ ⇌ Acetaldehyde + H+ + NADH in the cytoplasm. alcohol dehydrogenase (ethanol) (EC 1.1.1.1, 1.1.1.71), encoded by g.23931.CDS.4429 or g.23931.CDS.354 or g.23931.CDS.1056 or g.23931.CDS.3920 or g.23931.CDS.1533 or g.23931.CDS.96 or g.23931.CDS.821 or g.23931.CDS.3196 or g.23931.CDS.3338 or g.23931.CDS.96 or g.23931.CDS.1533 or g.23931.CDS.3920 or g.23931.CDS.1056 or g.23931.CDS.354 or g.23931.CDS.4429 or g.23931.CDS.3338 or g.23931.CDS.3196 or g.23931.CDS.821. Rhea 25293; KEGG R00754; MetaNetX MNXR95725.
- Acetaldehyde + H2O + NAD+ → Acetate + 2 H+ + NADH in the cytoplasm. Aldehyde Dehydrogenase (Acetaldehyde, NAD) (EC 1.2.1.3, 1.2.1.5), encoded by g.23931.CDS.3733 or g.23931.CDS.4250 or g.23931.CDS.3345 or g.23931.CDS.3321 or g.23931.CDS.2676 or g.23931.CDS.2413 or g.23931.CDS.3195 or g.23931.CDS.3607 or g.23931.CDS.4257 or g.23931.CDS.3524 or g.23931.CDS.1812 or g.23931.CDS.4695 or g.23931.CDS.1893 or g.23931.CDS.949 or g.23931.CDS.1051 or g.23931.CDS.1394. Rhea 25297; KEGG R00710; MetaNetX MNXR95749.
- Acetate + ATP + CoA → Acetyl-CoA + AMP + Diphosphate in the cytoplasm. Acetyl Coenzyme A Synthetase (EC 6.2.1.1), encoded by g.23931.CDS.2327 or g.23931.CDS.1283 or g.23931.CDS.411. Rhea 23179; KEGG R00235; MetaNetX MNXR95413.
- D-Glycerate 2-phosphate ⇌ H2O + Phosphoenolpyruvate in the cytoplasm. Enolase (EC 4.2.1.11), encoded by 1077975.4.1024_3.peg. Rhea 10167; KEGG R00658; MetaNetX MNXR97932.
- ADP + H+ + Phosphoenolpyruvate → ATP + Pyruvate in the cytoplasm. Pyruvate Kinase (EC 2.7.1.40), encoded by 1077975.4.1311_36.peg. Rhea 18160; KEGG R00200; MetaNetX MNXR103371.
- L-lactate + NAD+ ⇌ H+ + NADH + Pyruvate in the cytoplasm. L-Lactate Dehydrogenase (EC 1.1.1.27), encoded by g.23931.CDS.1201 or g.23931.CDS.3777 or g.23931.CDS.3777 or g.23931.CDS.1201. Rhea 23447; KEGG R00703; MetaNetX MNXR101040.
- ATP + phosphate + Pyruvate → AMP + H+ + Phosphoenolpyruvate + Diphosphate in the cytoplasm. Pyruvate,phosphate dikinase. (EC 2.7.9.1), encoded by g.23931.CDS.1909 or g.23931.CDS.2477 or g.23931.CDS.1449. MetaNetX MNXR4389.
- ATP + H2O + Pyruvate → AMP + 2 H+ + Phosphoenolpyruvate + phosphate in the cytoplasm. phosphoenolpyruvate synthase (EC 2.7.9.2), encoded by g.23931.CDS.3664. MetaNetX MNXR4414.
- ATP + D-Fructose 1-phosphate → ADP + D-Fructose 1,6-bisphosphate + H+ in the cytoplasm. fructose-1-phosphate kinase (EC 2.7.1.56), encoded by 1077975.4.peg.1869. MetaNetX MNXR2301.
- D-Fructose 1,6-bisphosphate ⇌ Dihydroxyacetone phosphate + Glyceraldehyde 3-phosphate in the cytoplasm. Fructose-Bisphosphate Aldolase (EC 4.1.2.13), encoded by 1077975.4.2134_5.peg. Rhea 14732; KEGG R01068; MetaNetX MNXR99459.
- Dihydroxyacetone phosphate ⇌ Glyceraldehyde 3-phosphate in the cytoplasm. Triose-Phosphate Isomerase (EC 5.3.1.1), encoded by 1077975.4.635_45.peg. KEGG R01015; MetaNetX MNXR104918.
- Glyceraldehyde 3-phosphate + NAD+ + phosphate ⇌ 3-Phospho-D-glyceroyl phosphate + H+ + NADH in the cytoplasm. Glyceraldehyde-3-Phosphate Dehydrogenase (EC 1.2.1.12, 1.2.1.59), encoded by 1077975.4.633_11.peg. Rhea 10303; KEGG R01061; MetaNetX MNXR100040.
- 3-Phospho-D-glyceroyl phosphate + H2O → 3-Phospho-D-glycerate + H+ + phosphate in the cytoplasm. Acylphosphatase (EC 3.6.1.7), encoded by g.23931.CDS.2815. KEGG R01515; MetaNetX MNXR95410.
- 3-Phospho-D-glycerate + ATP ⇌ 3-Phospho-D-glyceroyl phosphate + ADP in the cytoplasm. Phosphoglycerate Kinase (EC 2.7.2.3), encoded by 1077975.4.634_30.peg. Rhea 14804; KEGG R01512; MetaNetX MNXR102538.
- 3-Phospho-D-glyceroyl phosphate ⇌ 2,3-bisphosphonato-D-glycerate(5-) + H+ in the cytoplasm. Diphosphoglyceromutase (EC 5.4.2.4), encoded by g.23931.CDS.3234. MetaNetX MNXR97765.
- D-Glycerate 2-phosphate ⇌ 3-Phospho-D-glycerate in the cytoplasm. Phosphoglycerate Mutase (EC 5.4.2.1, 5.4.2.11, 5.4.2.12), encoded by 1077975.4.281_33.peg or 1077975.4.3199_33.peg or 1077975.4.3858_33.peg. Rhea 15904; KEGG R01518; MetaNetX MNXR102547.
- D-Fructose 1,6-bisphosphate + H2O → D-Fructose 6-phosphate + phosphate in the cytoplasm. Fructose-Bisphosphatase (EC 3.1.3.11), encoded by 1077975.4.1118_10.peg. MetaNetX MNXR99465.
- beta-D-glucose 6-phosphate ⇌ D-Fructose 6-phosphate in the cytoplasm. beta-D-Glucose 6-phosphate ketol-isomerase (EC 5.3.1.9), encoded by g.23931.CDS.4334. MetaNetX MNXR82946.
- ATP + D-Fructose 6-phosphate → ADP + D-Fructose 1,6-bisphosphate + H+ in the cytoplasm. Phosphofructokinase (EC 2.7.1.11), encoded by 1077975.4.1696_22.peg. MetaNetX MNXR102507.
- D-Glucose 6-phosphate ⇌ D-Fructose 6-phosphate in the cytoplasm. Glucose-6-Phosphate Isomerase (EC 5.3.1.9), encoded by 1077975.4.4560_27.peg. MetaNetX MNXR102535.
- ATP + D-Glucose 1-phosphate + H+ → ADP alpha-D-glucoside(2-) + Diphosphate in the cytoplasm. glucose-1-phosphate adenylyltransferase (EC 2.7.7.27), encoded by (g.23931.CDS.3261 or g.23931.CDS.2123) and unknown gene. MetaNetX MNXR33815.
- D-glucose + triphosphate(5-) → D-Glucose 6-phosphate + H+ + Diphosphate in the cytoplasm. Polyphosphate glucokinase (EC 2.7.1.63), encoded by 1077975.4.peg.1843.
- D-Glucose 6-phosphate ⇌ beta-D-glucose 6-phosphate in the cytoplasm. alpha-D-Glucose 6-phosphate ketol-isomerase (EC 5.3.1.9), encoded by g.23931.CDS.4334. MetaNetX MNXR69084.
- beta D-Glucose 1-phosphate ⇌ beta-D-glucose 6-phosphate in the cytoplasm. phosphoglucomutase (EC 5.4.2.2), encoded by g.23931.CDS.4659 or g.23931.CDS.4659. MetaNetX MNXR6562.
- D-Glucose 1-phosphate ⇌ D-Glucose 6-phosphate in the cytoplasm. Phosphoglucomutase (EC 5.4.2.2, 5.4.2.5, 5.4.2.8), encoded by g.23931.CDS.2881 or g.23931.CDS.4659. KEGG R08639; MetaNetX MNXR102548.
- ATP + D-glucose → ADP + D-Glucose 6-phosphate + H+ in the cytoplasm. Hexokinase (D-Glucose:ATP) (EC 2.7.1.1, 2.7.1.2), no gene assigned. Rhea 17828; KEGG R00299; MetaNetX MNXR100612.
- dihydrolipoamide + NAD+ → H+ + lipoamide + NADH in the cytoplasm. pyruvate dehydrogenase (dihydrolipoamide dehydrogenase) (EC 1.8.1.4), encoded by g.23931.CDS.1026 or g.23931.CDS.4547. MetaNetX MNXR55548.
- GTP + Oxaloacetate → CO2 + GDP + Phosphoenolpyruvate in the cytoplasm. Phosphoenolpyruvate Carboxykinase (GTP) (EC 4.1.1.32), encoded by 1077975.4.1458_21.peg. MetaNetX MNXR69652.
- ATP + D-Tagatose 6-phosphate → ADP + H+ + D-Tagatose 1,6-biphosphate in the cytoplasm. Phosphofructokinase (EC 2.7.1.11), encoded by (g.23931.CDS.1353 and unknown gene) or g.23931.CDS.1994. MetaNetX MNXR4173.
- D-Glyceraldehyde + H2O + NAD+ ⇌ D-glycerate + 2 H+ + NADH in the cytoplasm. D-Glyceraldehyde:NAD+ Oxidoreductase Ec:1.2.1.3, encoded by g.23931.CDS.1893 or g.23931.CDS.1394 or g.23931.CDS.949 or g.23931.CDS.1051 or g.23931.CDS.4250 or g.23931.CDS.3345 or g.23931.CDS.3733 or g.23931.CDS.4257 or g.23931.CDS.3607 or g.23931.CDS.3195 or g.23931.CDS.3524 or g.23931.CDS.1812 or g.23931.CDS.4695 or g.23931.CDS.3321 or g.23931.CDS.2676 or g.23931.CDS.2413. MetaNetX MNXR2740.

Genes: g.23931.CDS.2327, g.23931.CDS.1283, g.23931.CDS.411, g.23931.CDS.2815, g.23931.CDS.4429, g.23931.CDS.354, g.23931.CDS.1056, g.23931.CDS.3920, g.23931.CDS.1533, g.23931.CDS.96, g.23931.CDS.821, g.23931.CDS.3196, g.23931.CDS.3338, g.23931.CDS.3733, g.23931.CDS.4250, g.23931.CDS.3345, g.23931.CDS.3321, g.23931.CDS.2676, g.23931.CDS.2413, g.23931.CDS.3195, g.23931.CDS.3607, g.23931.CDS.4257, g.23931.CDS.3524, g.23931.CDS.1812, g.23931.CDS.4695, g.23931.CDS.1893, g.23931.CDS.949, g.23931.CDS.1051, g.23931.CDS.1394, g.23931.CDS.3234, 1077975.4.1024_3.peg, 1077975.4.2134_5.peg, 1077975.4.1118_10.peg, 1077975.4.peg.1869, g.23931.CDS.4334, 1077975.4.633_11.peg, g.23931.CDS.3261, g.23931.CDS.2123, 1077975.4.peg.1843, g.23931.CDS.1201, g.23931.CDS.3777, g.23931.CDS.1026, g.23931.CDS.4547, 1077975.4.1458_21.peg, 1077975.4.1696_22.peg, g.23931.CDS.1353, g.23931.CDS.1994, 1077975.4.4560_27.peg, 1077975.4.634_30.peg, 1077975.4.281_33.peg, 1077975.4.3199_33.peg, 1077975.4.3858_33.peg, g.23931.CDS.2881, g.23931.CDS.4659, g.23931.CDS.1909, g.23931.CDS.2477, g.23931.CDS.1449, g.23931.CDS.3664, 1077975.4.1311_36.peg, 1077975.4.635_45.peg

Subsystem: Glycolysis/gluconeogenesis